MapMan bin: Carbohydrate metabolism > nucleotide sugar biosynthesis > UDP-D-xylose biosynthesis > UDP-D-apiose / UPD-D-xylose synthetase
Species: Sequoiadendron giganteum
Database: MapMan bin assignment (PLAZA 5.0)
Identifier: 3.13.5.2
Parent bin: Carbohydrate metabolism > nucleotide sugar biosynthesis > UDP-D-xylose biosynthesis

Genes assigned to this bin (2):
- SEGI_07105
- SEGI_00578
